Steroid hormone biosynthesis in Bacteroides cutis (metagenomic species pangenome msp_0363)
Subsystem of Gut microbiome atlas model msp_0363, a genome-scale metabolic model of Bacteroides cutis (metagenomic species pangenome msp_0363). It holds 12 reactions.
The model file names no subsystems; reactions are grouped by the subsystem or pathway that their identifiers have in BiGG, VMH, KEGG or MetaCyc, so a group may be only a fragment of its pathway.

reaction | equation | compartment | EC | gene rule | PMID
5alpha-pregnane-3,20-dione:NADP+ 5-oxidoreductase | NADPH + H+ + Progesterone -> NADP + 5alpha-Pregnane-3,20-dione | cytosol | 1.3.1.30 | - | -
3-Oxo-5beta-steroid:NADP+ delta4-oxidoreductase | NADPH + H+ + Progesterone -> NADP + 5beta-Pregnane-3,20-dione | cytosol | 1.3.1.3, 1.3.99.6 | - | -
11beta,17alpha,21-Trihydroxy-5beta-pregnane-3,20-dione:NADP+ | NADPH + H+ + Cortisol -> NADP + 5beta-Pregnane-11beta,17alpha,21-triol-3,20-dione | cytosol | 1.3.1.3 | - | -
17alpha,21-dihydroxy-5beta-pregnane-3,11,20-trione:NADP+ | NADP + 4,5beta-Dihydrocortisone <-> NADPH + H+ + Cortisone | cytosol | 1.3.1.3 | - | -
3beta-Hydroxyandrost-5-en-17-one 3-sulfate sulfohydrolase | H2O + Dehydroepiandrosterone sulfate -> Sulfate + H+ + DHA | cytosol | 3.1.6.2 | - | -
Cholesterol-sulfate sulfohydrolase | Sulfate + Cholesterol <-> H2O + Cholesterol sulfate | cytosol | 3.1.6.2 | - | -
Pregnenolone-sulfate sulfohydrolase | Sulfate + Pregnenolone <-> H2O + Pregnenolone sulfate | cytosol | 3.1.6.2 | - | -
11beta,21-Dihydroxy-3,20-oxo-5beta-pregnan-18-al:NADP+ | NADPH + H+ + Aldosterone -> NADP + 11beta,21-Dihydroxy-3,20-oxo-5beta-pregnan-18-al | cytosol | 1.3.1.3 | - | -
Estrone 3-sulfate sulfohydrolase | H2O + Estrone 3-sulfate -> Sulfate + H+ + Estrone | cytosol | 3.1.6.1 | - | -
5beta-androstane-3,17-dione:NADP+ 4,5-oxidoreductase | NADP + 5beta-Androstane-3,17-dione <-> NADPH + H+ + Androstenedione | cytosol | 1.3.1.3 | - | -
5beta-dihydrotestosterone:NADP+ 4,5-oxidoreductase | NADP + 5beta-Dihydrotestosterone <-> NADPH + H+ + Testosterone | cytosol | 1.3.1.3 | - | -
5alpha-Dihydrodeoxycorticosterone:NADP+ 5-oxidoreductase | NADPH + H+ + DOC <-> NADP + Allopregnane-21-ol-3,20-dione | cytosol | 1.3.1.30 | - | -